Lipid IV(A) biosynthesis in Geomonas silvestris

Class: Glycolipid biosynthesis. Proteins placed by automatic annotation (unreviewed entries).

Sub-pathway: lipid IV(A) from (3R)-3-hydroxytetradecanoyl-[acyl-carrier-protein] and UDP-N-acetyl-alpha-D-glucosamine
Step 1 of 6: acyl-[acyl-carrier-protein]--UDP-N-acetylglucosamine O-acyltransferase (EC 2.3.1.129). Genes: lpxA-1 (GMST_39190, A0A6V8MNS1)
  a (3R)-hydroxyacyl-[ACP] + UDP-N-acetyl-alpha-D-glucosamine = a UDP-3-O-[(3R)-3-hydroxyacyl]-N-acetyl-alpha-D-glucosamine + holo-[ACP] [RHEA:67812]
Step 2 of 6: UDP-3-O-acyl-N-acetylglucosamine deacetylase (EC 3.5.1.108). Genes: lpxC (GMST_41860, A0A6V8MPE2)
  a UDP-3-O-[(3R)-3-hydroxyacyl]-N-acetyl-alpha-D-glucosamine + H2O = a UDP-3-O-[(3R)-3-hydroxyacyl]-alpha-D-glucosamine + acetate [RHEA:67816]
Step 6 of 6: tetraacyldisaccharide 4'-kinase (EC 2.7.1.130). Genes: lpxK (GMST_39250, A0A6V8MNK8)
  a lipid A disaccharide + ATP = a lipid IVA + ADP + H(+) [RHEA:67840]
